One subsystem of ecModel (Yeast-Species-GEMs, ec_Schizosaccharomyces_pombe_GEM), a genome-scale metabolic model of Schizosaccharomyces pombe: 55 reactions and 23 genes.

- ATP + L-cysteine + L-glutamate + 2.726e-08 prot_Q09768 -> ADP + H+ + L-gamma-glutamyl-L-cysteine + phosphate in the cytoplasm. gamma-glutamylcysteine synthetase (No1), encoded by GSH1.
- ATP + L-gamma-glutamyl-L-cysteine + L-glycine + 2.1368e-05 prot_P35669 -> ADP + glutathione + H+ + phosphate in the cytoplasm. glutathione synthetase (No1), encoded by GSH2.
- glutathione + L-alanine + 2.2222e-07 prot_O14194 -> L-cysteinylglycine + L-gamma-glutamyl-L-alanine in the cytoplasm. g-glutamyltransferase (No1), encoded by ECM38.
- 2 glutathione + hydrogen peroxide -> pmet_r_0483 in the cytoplasm. glutathione peridoxase (arm), encoded by URE2 or GPX2 or GRX1 or GRX2 or HYR1.
- pmet_r_0483 + 5.0368e-05 prot_Q9Y7Q2 -> glutathione disulfide + 2 H2O in the cytoplasm. glutathione peridoxase (No1), encoded by URE2.
- glutathione disulfide + H+ + NADPH -> pmet_r_0481 in the cytoplasm. glutathione oxidoreductase (arm), encoded by (GRX1 and GLR1) or (GRX3 and GLR1) or (GRX2 and GLR1) or (GRX4 and GLR1).
- pmet_r_0481 + 3.0864e-07 prot_P25373 + 3.0864e-07 prot_P78965 -> 2 glutathione + NADP(+) in the cytoplasm. glutathione oxidoreductase (No1), encoded by GRX1 and GLR1.
- D-glucose 6-phosphate + NADP(+) + 3.3467e-06 prot_O00091 -> 6-O-phosphono-D-glucono-1,5-lactone + H+ + NADPH in the cytoplasm. glucose 6-phosphate dehydrogenase (No1), encoded by ZWF1.
- isocitrate + NADP(+) + 4.7646e-06 prot_P41939 -> 2-oxoglutarate + CO2 + NADPH in the cytoplasm. isocitrate dehydrogenase (NADP) (No1), encoded by IDP2.
- 2-oxoglutarate + CO2 + NADPH + 3.858e-06 prot_P41939 -> isocitrate + NADP(+) in the cytoplasm. isocitrate dehydrogenase (NADP) (reversible) (No1), encoded by IDP2.
- 6-phospho-D-gluconate + NADP(+) -> pmet_r_0889 in the cytoplasm. phosphogluconate dehydrogenase (arm), encoded by GND2 or GND1.
- pmet_r_0889 + 3.8052e-06 prot_P78812 -> CO2 + D-ribulose 5-phosphate + NADPH in the cytoplasm. phosphogluconate dehydrogenase (No1), encoded by GND2.
- pmet_r_0889 + 3.8052e-06 prot_P38720 -> CO2 + D-ribulose 5-phosphate + NADPH in the cytoplasm. phosphogluconate dehydrogenase (No2), encoded by GND1.
- pmet_r_0481 + 3.0864e-07 prot_P78965 + 3.0864e-07 prot_O74790 -> 2 glutathione + NADP(+) in the cytoplasm. glutathione oxidoreductase (No2), encoded by GRX3 and GLR1.
- pmet_r_0481 + 3.0864e-07 prot_P78965 + 3.0864e-07 prot_O36032 -> 2 glutathione + NADP(+) in the cytoplasm. glutathione oxidoreductase (No3), encoded by GRX2 and GLR1.
- pmet_r_0481 + 3.0864e-07 prot_P78965 + 3.0864e-07 prot_P32642 -> 2 glutathione + NADP(+) in the cytoplasm. glutathione oxidoreductase (No4), encoded by GRX4 and GLR1.
- glutathione disulfide + 2 H2O -> pmet_r_0483_REV in the cytoplasm. glutathione peridoxase (reversible) (arm), encoded by URE2 or GPX2 or GRX1 or GRX2 or HYR1.
- 7.2755e-06 prot_Q9Y7Q2 + pmet_r_0483_REV -> 2 glutathione + hydrogen peroxide in the cytoplasm. glutathione peridoxase (reversible) (No1), encoded by URE2.
- 2.9026e-07 prot_P38143 + pmet_r_0483_REV -> 2 glutathione + hydrogen peroxide in the cytoplasm. glutathione peridoxase (reversible) (No2), encoded by GPX2.
- 2.9026e-07 prot_P25373 + pmet_r_0483_REV -> 2 glutathione + hydrogen peroxide in the cytoplasm. glutathione peridoxase (reversible) (No3), encoded by GRX1.
- 2.9026e-07 prot_O36032 + pmet_r_0483_REV -> 2 glutathione + hydrogen peroxide in the cytoplasm. glutathione peridoxase (reversible) (No4), encoded by GRX2.
- 2.9026e-07 prot_O59858 + pmet_r_0483_REV -> 2 glutathione + hydrogen peroxide in the cytoplasm. glutathione peridoxase (reversible) (No5), encoded by HYR1.
- pmet_r_0483 + 2.9026e-07 prot_P38143 -> glutathione disulfide + 2 H2O in the cytoplasm. glutathione peridoxase (No2), encoded by GPX2.
- 5.0368e-05 prot_P25373 + pmet_r_0483 -> glutathione disulfide + 2 H2O in the cytoplasm. glutathione peridoxase (No3), encoded by GRX1.
- 5.0368e-05 prot_O36032 + pmet_r_0483 -> glutathione disulfide + 2 H2O in the cytoplasm. glutathione peridoxase (No4), encoded by GRX2.
- pmet_r_0483 + 2.9026e-07 prot_O59858 -> glutathione disulfide + 2 H2O in the cytoplasm. glutathione peridoxase (No5), encoded by HYR1.
- glutathione disulfide [mitochondrion] + H+ [mitochondrion] + NADPH [mitochondrion] + 3.0864e-07 prot_P78965 [cytoplasm] + 3.0864e-07 prot_Q9HDW8 [cytoplasm] -> 2 glutathione [mitochondrion] + NADP(+) [mitochondrion]. glutathione oxidoreductase (No1), encoded by GRX5 and GLR1.
- isocitrate [mitochondrion] + NADP(+) [mitochondrion] + 4.7646e-06 prot_O14254 [cytoplasm] -> 2-oxoglutarate [mitochondrion] + CO2 [mitochondrion] + NADPH [mitochondrion]. isocitrate dehydrogenase (No1), encoded by IDP1.
- isocitrate [peroxisome] + NADP(+) [peroxisome] + 4.7646e-06 prot_P53982 [cytoplasm] -> 2-oxoglutarate [peroxisome] + CO2 [peroxisome] + NADPH [peroxisome]. isocitrate dehydrogenase (NADP+), peroxisomal (No1), encoded by IDP3.
- H+ + ornithine + 6.6138e-05 prot_Q9UQW9 -> CO2 + putrescine in the cytoplasm. ornithine decarboxylase (No1), encoded by SPE1.
- putrescine + S-adenosylmethioninamine + 0.0001462 prot_Q09741 -> 5'-S-methyl-5'-thioadenosine + H+ + spermidine in the cytoplasm. spermidine synthase (No1), encoded by SPE3.
- ADP + TRX1 -> pmet_r_0974 in the cytoplasm. ribonucleotide reductase (arm), encoded by RNR1 or RNR3 or RNR2.
- pmet_r_0974 + 0.00095785 prot_P36602 -> dADP + H2O + TRX1 disulphide in the cytoplasm. ribonucleotide reductase (No1), encoded by RNR1.
- pmet_r_0974 + 0.00095785 prot_P21672 -> dADP + H2O + TRX1 disulphide in the cytoplasm. ribonucleotide reductase (No2), encoded by RNR3.
- pmet_r_0974 + 0.00095785 prot_P36603 -> dADP + H2O + TRX1 disulphide in the cytoplasm. ribonucleotide reductase (No3), encoded by RNR2.
- ADP + TRX1 -> pmet_r_0975 in the nucleus. ribonucleotide reductase (arm), encoded by RNR1 or RNR3 or RNR2.
- 0.00095785 prot_P36602 [cytoplasm] + pmet_r_0975 [nucleus] -> dADP [nucleus] + H2O [nucleus] + TRX1 disulphide [nucleus]. ribonucleotide reductase (No1), encoded by RNR1.
- 0.00095785 prot_P21672 [cytoplasm] + pmet_r_0975 [nucleus] -> dADP [nucleus] + H2O [nucleus] + TRX1 disulphide [nucleus]. ribonucleotide reductase (No2), encoded by RNR3.
- 0.00095785 prot_P36603 [cytoplasm] + pmet_r_0975 [nucleus] -> dADP [nucleus] + H2O [nucleus] + TRX1 disulphide [nucleus]. ribonucleotide reductase (No3), encoded by RNR2.
- CDP + TRX1 -> pmet_r_0976 in the cytoplasm. ribonucleotide reductase (arm), encoded by RNR1 or RNR3 or RNR2.
- 0.00095785 prot_P36602 + pmet_r_0976 -> dCDP + H2O + TRX1 disulphide in the cytoplasm. ribonucleotide reductase (No1), encoded by RNR1.
- 0.00095785 prot_P21672 + pmet_r_0976 -> dCDP + H2O + TRX1 disulphide in the cytoplasm. ribonucleotide reductase (No2), encoded by RNR3.
- 0.00095785 prot_P36603 + pmet_r_0976 -> dCDP + H2O + TRX1 disulphide in the cytoplasm. ribonucleotide reductase (No3), encoded by RNR2.
- CDP + TRX1 -> pmet_r_0977 in the nucleus. ribonucleotide reductase (arm), encoded by RNR1 or RNR3 or RNR2.
- 0.00095785 prot_P36602 [cytoplasm] + pmet_r_0977 [nucleus] -> dCDP [nucleus] + H2O [nucleus] + TRX1 disulphide [nucleus]. ribonucleotide reductase (No1), encoded by RNR1.
- 0.00095785 prot_P21672 [cytoplasm] + pmet_r_0977 [nucleus] -> dCDP [nucleus] + H2O [nucleus] + TRX1 disulphide [nucleus]. ribonucleotide reductase (No2), encoded by RNR3.
- 0.00095785 prot_P36603 [cytoplasm] + pmet_r_0977 [nucleus] -> dCDP [nucleus] + H2O [nucleus] + TRX1 disulphide [nucleus]. ribonucleotide reductase (No3), encoded by RNR2.
- GDP + TRX1 -> pmet_r_0978 in the cytoplasm. ribonucleotide reductase (arm), encoded by RNR1 or RNR3 or RNR2.
- 0.00095785 prot_P36602 + pmet_r_0978 -> dGDP + H2O + TRX1 disulphide in the cytoplasm. ribonucleotide reductase (No1), encoded by RNR1.
- 0.00095785 prot_P21672 + pmet_r_0978 -> dGDP + H2O + TRX1 disulphide in the cytoplasm. ribonucleotide reductase (No2), encoded by RNR3.
- 0.00095785 prot_P36603 + pmet_r_0978 -> dGDP + H2O + TRX1 disulphide in the cytoplasm. ribonucleotide reductase (No3), encoded by RNR2.
- GDP + TRX1 -> pmet_r_0979 in the nucleus. ribonucleotide reductase (arm), encoded by RNR1 or RNR3 or RNR2.
- 0.00095785 prot_P36602 [cytoplasm] + pmet_r_0979 [nucleus] -> dGDP [nucleus] + H2O [nucleus] + TRX1 disulphide [nucleus]. ribonucleotide reductase (No1), encoded by RNR1.
- 0.00095785 prot_P21672 [cytoplasm] + pmet_r_0979 [nucleus] -> dGDP [nucleus] + H2O [nucleus] + TRX1 disulphide [nucleus]. ribonucleotide reductase (No2), encoded by RNR3.
- 0.00095785 prot_P36603 [cytoplasm] + pmet_r_0979 [nucleus] -> dGDP [nucleus] + H2O [nucleus] + TRX1 disulphide [nucleus]. ribonucleotide reductase (No3), encoded by RNR2.

Subsystem: Glutathione metabolism